Roseitalea-porphyridii (paromita98/RECONSTRUCTION-OF-GENOME-SCALE-METABOLIC-MODEL): chlorogenic acid biosynthesis I
Organism: Roseitalea porphyridii
6 reactions and 2 genes.

reaction | equation | compartment | EC | gene rule | PMID
rxn01182_c0: 4-Coumarate:CoA ligase (AMP-forming) | ATP + CoA + 4-Coumarate => PPi + H+ + AMP + 4-Coumaroyl-CoA | cytosol | 6.2.1.12 | - | -
rxn01427_c0: Caffeate:CoA ligase (AMP-forming) | ATP + CoA + Caffeate => PPi + H+ + AMP + Caffeoyl-CoA | cytosol | 6.2.1.12 | - | -
rxn01571_c0: Ferulate:CoA ligase (AMP-forming) | ATP + CoA + Ferulate => PPi + H+ + AMP + Feruloyl-CoA | cytosol | 6.2.1.34 | NZ_CP036532_1_441983_443503 or NZ_CP036532_1_918127_916604 | -
rxn01590_c0: Sinapate:CoA ligase (AMP-forming) | ATP + CoA + Sinapate => PPi + H+ + AMP + Sinapoyl-CoA | cytosol | 6.2.1.12 | - | -
rxn01613_c0: trans-Cinnamate:CoA ligase (AMP-forming) | ATP + CoA + (E)-Cinnamate => PPi + H+ + AMP + Cinnamoyl-CoA | cytosol | 6.2.1.12 | - | -
rxn04437_c0: 4-coumarate:CoA ligase (AMP-forming) | ATP + CoA + 5-Hydroxyferulate => PPi + AMP + 5-Hydroxyferuloyl-CoA | cytosol | 6.2.1.12 | - | -